asparagine biosynthesis II

Organism: Streptococcus pneumoniae TIGR4
Source: SPNE170187Cyc 17.0 (computationally predicted pathway/genome database)

Identifier: ASPARAGINESYN-PWY
Synonyms: asparagine - aspartate pathway
Pathway class: Asparagine Biosynthesis
Evidence: computational

Reactions in order:
1. L-aspartate + ammonia + ATP => L-asparagine + diphosphate + AMP (EC 6.3.1.1; ASNSYNA-RXN)
   enzyme: asparagine synthetase AsnA, encoded by SP_1970; located in cytoplasm

Genes (1): SP_1970
